One subsystem of EMBL GEMs Nitrospirillum amazonense CBAmc CBAmC, a genome-scale metabolic model of Nitrospirillum amazonense CBAmc CBAmC: 33 reactions and 43 genes.
The model file names no subsystems; reactions are grouped by the subsystem or pathway that their identifiers have in BiGG, VMH, KEGG or MetaCyc, so a group may be only a fragment of its pathway.

1. Cytochrome oxidase bd (ubiquinol-8: 2 protons)
   2 H+ [cytosol] + 0.5 O2 [cytosol] + Ubiquinol-8 [cytosol] → H2O [cytosol] + Ubiquinone-8 [cytosol] + 2 H+ [extracellular space]
   Genes: WP_088874505.1 and WP_088874506.1

2. Cytochrome oxidase bd (ubiquinol-8: 2 protons) (periplasm)
   2 H+ [cytosol] + 0.5 O2 [cytosol] + Ubiquinol-8 [cytosol] → H2O [cytosol] + Ubiquinone-8 [cytosol] + 2 H+ [periplasm]
   Genes: (WP_088874505.1 and WP_088874506.1) or (WP_088875333.1 and WP_088875334.1)

3. Cytochrome oxidase bo3 (ubiquinol-8: 2.5 protons)
   2.5 H+ [cytosol] + 0.5 O2 [cytosol] + Ubiquinol-8 [cytosol] → H2O [cytosol] + Ubiquinone-8 [cytosol] + 2.5 H+ [extracellular space]
   Genes: WP_040849428.1 and WP_088873091.1 and WP_088873092.1 and WP_088873093.1

4. Cytochrome oxidase bo3 (ubiquinol-8: 4 protons) (periplasm)
   4 H+ [cytosol] + 0.5 O2 [cytosol] + Ubiquinol-8 [cytosol] → H2O [cytosol] + Ubiquinone-8 [cytosol] + 4 H+ [periplasm]
   Genes: (WP_040849428.1 and WP_088873091.1 and WP_088873092.1 and WP_088873093.1) or (WP_040849428.1 and WP_088873092.1 and WP_088873093.1 and WP_088874088.1)

5. Formate dehydrogenase (quinone-8: 2 protons), EC 1.2.2.1
   Formate [cytosol] + 3 H+ [cytosol] + Ubiquinone-8 [cytosol] → CO2 [cytosol] + Ubiquinol-8 [cytosol] + 2 H+ [extracellular space]
   Genes: WP_088872561.1 or (WP_088873488.1 and WP_088873489.1 and WP_088873490.1)

6. Formate dehydrogenase (quinone-8) (periplasm)
   2 H+ [cytosol] + Ubiquinone-8 [cytosol] + Formate [periplasm] → Ubiquinol-8 [cytosol] + CO2 [periplasm] + H+ [periplasm]
   Genes: (WP_088873488.1 and WP_088873489.1) or (WP_088873488.1 and WP_088873490.1) or (WP_088873488.1 and WP_088873489.1 and WP_088873490.1)

7. Formate dehydrogenase (quinone-8) (periplasm), EC 1.2.2.1
   2 H+ [cytosol] + Ubiquinone-8 [cytosol] + Formate [periplasm] → CO2 [cytosol] + Ubiquinol-8 [cytosol] + H+ [periplasm]
   Genes: WP_088873488.1 and WP_088873489.1 and WP_088873490.1

8. Glucose dehydrogenase (ubiquinone-8 as acceptor)
   Ubiquinone-8 [cytosol] + D-Glucose [extracellular space] + H2O [extracellular space] → Ubiquinol-8 [cytosol] + D-Gluconate [extracellular space] + H+ [extracellular space]
   Genes: WP_088874624.1

9. Glucose dehydrogenase (ubiquinone-8 as acceptor) (periplasm)
   Ubiquinone-8 [cytosol] + D-Glucose [periplasm] + H2O [periplasm] → Ubiquinol-8 [cytosol] + D-Gluconate [periplasm] + H+ [periplasm]
   Genes: WP_088874624.1 or WP_088874643.1 or WP_088874757.1

10. Hydrogenase (ubiquinone-8: 2 protons)
   2 H+ [cytosol] + H2 [cytosol] + Ubiquinone-8 [cytosol] → Ubiquinol-8 [cytosol] + 2 H+ [extracellular space]
   Genes: WP_004274657.1 and WP_088872946.1 and WP_088872948.1

11. Hydrogenase (ubiquinone-8: 2 protons) (periplasm)
   2 H+ [cytosol] + H2 [cytosol] + Ubiquinone-8 [cytosol] → Ubiquinol-8 [cytosol] + 2 H+ [periplasm]
   Genes: WP_004274657.1 and WP_088872946.1 and WP_088872948.1

12. L-Lactate dehydrogenase (ubiquinone), EC 1.1.2.3
   L-Lactate + Ubiquinone-8 → Pyruvate + Ubiquinol-8  (cytosol)
   Genes: WP_088875705.1 or (WP_088874333.1 and WP_088875186.1 and WP_088875187.1)

13. Pyruvate oxidase
   H2O + Pyruvate + Ubiquinone-8 → Acetate + CO2 + Ubiquinol-8  (cytosol)
   Genes: WP_088872981.1

14. NADPH Quinone Reductase (Ubiquinone-8)
   H+ + NADPH + Ubiquinone-8 → NADP+ + Ubiquinol-8  (cytosol)
   Genes: WP_088870434.1 or WP_088872073.1

15. NAD transhydrogenase, EC 1.6.1.3
   NAD+ + NADPH → NADH + NADP+  (cytosol)
   Genes: WP_088871774.1 and WP_088871775.1

16. Nitrite Reductase (NADH), EC 1.7.1.4
   5 H+ + 3 NADH + Nitrite → 2 H2O + 3 NAD+ + Ammonium  (cytosol)
   Genes: WP_088873052.1 and WP_088874033.1

17. QRr
   H+ + NADPH + Ubiquinone → NADP+ + Ubiquinol  (cytosol)
   Genes: WP_088871841.1

18. NAD(P) transhydrogenase, EC 1.6.1.1
   NADH [cytosol] + NADP+ [cytosol] + 2 H+ [extracellular space] → 2 H+ [cytosol] + NAD+ [cytosol] + NADPH [cytosol]
   Genes: WP_088871774.1 and WP_088871775.1

19. NAD(P) transhydrogenase (periplasm), EC 1.6.1.1
   NADH [cytosol] + NADP+ [cytosol] + 2 H+ [periplasm] → 2 H+ [cytosol] + NAD+ [cytosol] + NADPH [cytosol]
   Genes: WP_088871774.1 and WP_088871775.1

20. Thioredoxin reductase (NADPH), EC 1.8.1.9
   H+ + NADPH + Oxidized thioredoxin → NADP+ + Reduced thioredoxin  (cytosol)
   Genes: WP_088870617.1 or WP_088870991.1 or WP_088871933.1 or WP_088872354.1 or WP_088873650.1 or (WP_088871933.1 and WP_088872319.1) or (WP_088871933.1 and WP_088872363.1)

21. CYO1a
   2 H+ [cytosol] + 2 Ferricytochrome c [cytosol] + Ubiquinol [cytosol] → 2 H+ [extracellular space] + 2 Ferrocytochrome c C42H53FeN8O6S2 [cytosol] + Ubiquinone [cytosol]

22. CYO1b
   0.5 O2 + 2 Ferrocytochrome c C42H53FeN8O6S2 → H2O + 2 Ferricytochrome c  (cytosol)
   Genes: WP_004272470.1 and WP_004272471.1 and WP_040845183.1 and WP_088872593.1

23. Cytochrome oxidase bd (menaquinol-8: 2 protons) (periplasm)
   2 H+ [cytosol] + Menaquinol 8 [cytosol] + 0.5 O2 [cytosol] → H2O [cytosol] + Menaquinone 8 [cytosol] + 2 H+ [periplasm]
   Genes: WP_088874505.1 and WP_088874506.1

24. Formate Dehydrogenase (menaquinone-8: 2 protons), EC 1.2.2.1
   Formate [cytosol] + 3 H+ [cytosol] + Menaquinone 8 [cytosol] → CO2 [cytosol] + Menaquinol 8 [cytosol] + 2 H+ [extracellular space]
   Genes: WP_088873488.1 and WP_088873489.1 and WP_088873490.1

25. Formate Dehydrogenase (menaquinone-8) (periplasm)
   2 H+ [cytosol] + Menaquinone 8 [cytosol] + Formate [periplasm] → Menaquinol 8 [cytosol] + CO2 [periplasm] + H+ [periplasm]
   Genes: (WP_088873488.1 and WP_088873489.1) or (WP_088873488.1 and WP_088873489.1 and WP_088873490.1)

26. Formate Dehydrogenase (menaquinone-8) (periplasm), EC 1.2.2.1
   2 H+ [cytosol] + Menaquinone 8 [cytosol] + Formate [periplasm] → CO2 [cytosol] + Menaquinol 8 [cytosol] + H+ [periplasm]
   Genes: WP_088873488.1 and WP_088873489.1 and WP_088873490.1

27. Hydrogenase (menaquinone8: 2 protons) (periplasm)
   2 H+ [cytosol] + H2 [cytosol] + Menaquinone 8 [cytosol] → Menaquinol 8 [cytosol] + 2 H+ [periplasm]
   Genes: WP_004274657.1 and WP_088872946.1 and WP_088872948.1

28. L-Lactate dehydrogenase (menaquinone), EC 1.1.2.3
   L-Lactate + Menaquinone 8 → Menaquinol 8 + Pyruvate  (cytosol)
   Genes: WP_088875705.1 or (WP_088874333.1 and WP_088875186.1 and WP_088875187.1)

29. NADH dehydrogenase (menaquinone-8 & 0 protons)
   H+ + Menaquinone 8 + NADH → Menaquinol 8 + NAD+  (cytosol)
   Genes: WP_088870928.1

30. NADPH Quinone Reductase (Menaquinone-8)
   H+ + Menaquinone 8 + NADPH → Menaquinol 8 + NADP+  (cytosol)
   Genes: WP_088870928.1

31. Hydrogenase (Demethylmenaquinone-8: 2 protons), EC 1.18.99.1
   2-Demethylmenaquinone 8 [cytosol] + 2 H+ [cytosol] + H2 [cytosol] → 2-Demethylmenaquinol 8 [cytosol] + 2 H+ [extracellular space]
   Genes: WP_004274657.1 and WP_088872946.1 and WP_088872948.1

32. Tetrathionate Dehydrogenase Demethylmenaquinol 8 periplasm
   2-Demethylmenaquinol 8 [cytosol] + Tetrathionate [periplasm] → 2-Demethylmenaquinone 8 [cytosol] + 2 H+ [periplasm] + 2 Thiosulfate [periplasm]

33. Hydrogenase (Demethylmenaquinone-8: 2 protons) (periplasm), EC 1.18.99.1
   2-Demethylmenaquinone 8 [cytosol] + 2 H+ [cytosol] + H2 [cytosol] → 2-Demethylmenaquinol 8 [cytosol] + 2 H+ [periplasm]
   Genes: WP_004274657.1 and WP_088872946.1 and WP_088872948.1

Genes: WP_004272470.1, WP_004272471.1, WP_040845183.1, WP_088872593.1, WP_088874505.1, WP_088874506.1, WP_088875333.1, WP_088875334.1, WP_040849428.1, WP_088873091.1, WP_088873092.1, WP_088873093.1, WP_088874088.1, WP_088872561.1, WP_088873488.1, WP_088873489.1, WP_088873490.1, WP_088874624.1, WP_088874643.1, WP_088874757.1, WP_004274657.1, WP_088872946.1, WP_088872948.1, WP_088875705.1, WP_088874333.1, WP_088875186.1, WP_088875187.1, WP_088870928.1, WP_088870434.1, WP_088872073.1, WP_088871774.1, WP_088871775.1, WP_088873052.1, WP_088874033.1, WP_088872981.1, WP_088871841.1, WP_088870617.1, WP_088870991.1, WP_088871933.1, WP_088872354.1, WP_088873650.1, WP_088872319.1, WP_088872363.1

Subsystem: Oxidative Phosphorylation